Phospholipid metabolism in Lentilactobacillus kefiri

Class: Lipid metabolism. Proteins placed by automatic annotation (unreviewed entries).

Member: acyl phosphate:glycerol-3-phosphate acyltransferase (EC 2.3.1.275). Genes: plsY (LKE01_17880, A0A511E0L4)
  an acyl phosphate + sn-glycerol 3-phosphate = a 1-acyl-sn-glycero-3-phosphate + phosphate [RHEA:34075]
Member: phosphate acyltransferase (EC 2.3.1.274). Genes: plsX (LKE01_18040, A0A511DYW8)
  a fatty acyl-[ACP] + phosphate = an acyl phosphate + holo-[ACP] [RHEA:42292]
